Tricarboxylic acid cycle in Pyrobaculum islandicum DSM 4184

Class: Carbohydrate metabolism. Proteins placed by automatic annotation (unreviewed entries).

Sub-pathway: isocitrate from oxaloacetate
Step 1 of 2: citrate synthase (unknown stereospecificity) (EC 2.3.3.16); citrate (Si)-synthase (EC 2.3.3.1). Genes: Pisl_1692 (A1RV61)
  oxaloacetate + acetyl-CoA + H2O = citrate + CoA + H(+) [RHEA:16845]

Sub-pathway: succinate from succinyl-CoA (ligase route)
Step 1 of 1: succinate--CoA ligase (ADP-forming) (EC 6.2.1.5); succinate--CoA ligase (GDP-forming) (EC 6.2.1.4). Genes: sucD (Pisl_1027, A1RTB9)
  succinate + ATP + CoA = succinyl-CoA + ADP + phosphate [RHEA:17661]
  GTP + succinate + CoA = succinyl-CoA + GDP + phosphate [RHEA:22120]
